Organism: Roseateles asaccharophilus. Proteins placed by automatic annotation (unreviewed entries).

Member: diacylglycerol O-acyltransferase (EC 2.3.1.20). Genes: DFR39_103387 (A0A4R6N8V5)
  an acyl-CoA + a 1,2-diacyl-sn-glycerol = a triacyl-sn-glycerol + CoA [RHEA:10868]

Pathway: triacylglycerol biosynthesis (glycerolipid metabolism) in Roseateles asaccharophilus.
